Molybdopterin biosynthesis in Calidithermus terrae

Class: Cofactor biosynthesis. Proteins placed by automatic annotation (unreviewed entries).

Member: molybdopterin molybdotransferase (EC 2.10.1.1). Genes: moeA (Mterra_02610, A0A399EF46)
  adenylyl-molybdopterin + molybdate = Mo-molybdopterin + AMP + H(+) [RHEA:35047]
Member: cyclic pyranopterin monophosphate synthase (EC 4.6.1.17). Genes: moaC (Mterra_02269, A0A399EJ77)
  (8S)-3',8-cyclo-7,8-dihydroguanosine 5'-triphosphate = cyclic pyranopterin phosphate + diphosphate [RHEA:49580]
Other members. Genes: moaB (Mterra_01878, A0A399ELD8)
